# Chromatin organisation > post-translational histone modification > histone acetylation > HD1-type histone deacetylase family > class-I histone deacetylase activities

Organism: Spirodela polyrhiza
Source: MapMan bin assignment (MapMan store resource 545)

Chromatin organisation > post-translational histone modification > histone acetylation > HD1-type histone deacetylase family > class-I histone deacetylase activities > HDA9-PWR deacetylation complex (5):
spipo0g0007800, spipo9g0019100, spipo23g0034500, spipo24g0007800, spipo6g0066300

Chromatin organisation > post-translational histone modification > histone acetylation > HD1-type histone deacetylase family > class-I histone deacetylase activities > SNL-HDA19 histone deacetylase complex (12):
spipo24g0005000, spipo8g0058400, spipo9g0021200, spipo16g0005100, spipo19g0020100, spipo24g0005100, spipo3g0103800, spipo17g0007100, spipo2g0059200, spipo3g0103700, spipo17g0019900, spipo11g0021500

Chromatin organisation > post-translational histone modification > histone acetylation > HD1-type histone deacetylase family > class-I histone deacetylase activities > HHP1-HDA6 histone deacetylation complex (4):
spipo10g0001800, spipo19g0010700, spipo23g0024400, spipo6g0046000

Chromatin organisation > post-translational histone modification > histone acetylation > HD1-type histone deacetylase family > class-I histone deacetylase activities > histone deacetylase (HDA8) (4):
spipo2g0059200 spipo19g0010700 spipo4g0108200 spipo0g0007800

Identifier: 12.3.2.3.1
Parent bin: Chromatin organisation > post-translational histone modification > histone acetylation > HD1-type histone deacetylase family
Child terms with annotated genes: Chromatin organisation > post-translational histone modification > histone acetylation > HD1-type histone deacetylase family > class-I histone deacetylase activities > HDA9-PWR deacetylation complex (5); Chromatin organisation > post-translational histone modification > histone acetylation > HD1-type histone deacetylase family > class-I histone deacetylase activities > SNL-HDA19 histone deacetylase complex (12); Chromatin organisation > post-translational histone modification > histone acetylation > HD1-type histone deacetylase family > class-I histone deacetylase activities > HHP1-HDA6 histone deacetylation complex (4); Chromatin organisation > post-translational histone modification > histone acetylation > HD1-type histone deacetylase family > class-I histone deacetylase activities > histone deacetylase (HDA8) (4)
